# Virion - Hepatitis viruses - Physeter macrocephalus (sperm whale)
KEGG pathway pcad03272
Organism: Physeter macrocephalus (sperm whale) (Eukaryotes > Animals > Mammals > Artiodactyla)
Genes are placed on KEGG's reference pathway by orthology. The organism may not use every step.
Class: Genetic Information Processing > Information processing in viruses

Genes:
  DPP4 (102995718): dipeptidyl peptidase 4 [K01278; EC 3.4.14.5]
  EGFR (102975467): epidermal growth factor receptor isoform X1 [K04361; EC 2.7.10.1]
  CLDN6 (102973122): claudin-6 [K06087]
  CLDN9 (102973404): claudin-9 [K06087]
  CLDN25 (102974905): putative claudin-25 [K06087]
  CLDN12 (102976666): claudin-12 [K06087]
  CLDN19 (102977631): claudin-19 [K06087]
  CLDN3 (102978984): claudin-3 [K06087]
  CLDN4 (102979254): claudin-4 [K06087]
  CLDN7 (102980304): claudin-7 [K06087]
  CLDN10 (102982454): claudin-10 isoform X1 [K06087]
  CLDN14 (102982489): claudin-14 [K06087]
  CLDN11 (102983012): claudin-11 [K06087]
  CLDN24 (102983193): putative claudin-24 [K06087]
  102983686: LOW QUALITY PROTEIN: claudin-22 [K06087]
  CLDN2 (102990015): claudin-2 [K06087]
  CLDN5 (102991039): claudin-5 [K06087]
  CLDN15 (102993298): claudin-15 isoform X3 [K06087]
  CLDN1 (102993458): claudin-1 [K06087]
  CLDN16 (102994006): claudin-16 [K06087]
  CLDN18 (102995168): claudin-18 isoform X1 [K06087]
  CLDN17 (102996273): claudin-17 [K06087]
  CLDN8 (102996547): claudin-8 [K06087]
  CLDN20 (112064622): claudin-20 [K06087]
  CLDN23 (112066929): claudin-23 [K06087]
  OCLN (102986179): occludin isoform X1 [K06088]
  HSPG2 (102979982): basement membrane-specific heparan sulfate proteoglycan core protein [K06255]
  CD9 (102991812): CD9 antigen [K06460]
  CD63 (102979762): CD63 antigen [K06497]
  CD81 (102995901): CD81 antigen [K06508]
  LAMP1 (102977382): lysosome-associated membrane glycoprotein 1 [K06528]
  LAMP2 (102988275): lysosome-associated membrane glycoprotein 2 isoform X2 [K06528]
  EPCAM (102987766): epithelial cell adhesion molecule [K06737]
  TSG101 (102977146): tumor susceptibility gene 101 protein isoform X3 [K12183]
  102981758: LOW QUALITY PROTEIN: tumor susceptibility gene 101 protein-like [K12183]
  CHMP4B (102992935): charged multivesicular body protein 4b [K12194]
  VPS4A (102976814): vacuolar protein sorting-associated protein 4A isoform X2 [K12196]
  VPS4B (102986996): vacuolar protein sorting-associated protein 4B [K12196]
  CHMP1A (102976790): charged multivesicular body protein 1a [K12197]
  102980294: charged multivesicular body protein 1B2 isoform X2 [K12197]
  CHMP1B (102996746): charged multivesicular body protein 1b [K12197]
  PDCD6IP (102978625): programmed cell death 6-interacting protein isoform X2 [K12200]
  LDLR (102984457): low-density lipoprotein receptor isoform X1 [K12473]
  SCARB1 (102990434): scavenger receptor class B member 1 isoform X4 [K13885]
  SLC10A1 (102989843): hepatic sodium/bile acid cotransporter [K14341]
  CHMP7 (102980529): charged multivesicular body protein 7 isoform X4 [K15053]
  IST1 (102978971): IST1 homolog [K19476]
  102991029: LOW QUALITY PROTEIN: IST1 homolog [K19476]
  TGOLN2 (102973784): trans-Golgi network integral membrane protein 2 isoform X2 [K27870]
